Phosphatidylglycerol biosynthesis in Vannielia litorea

Class: Phospholipid metabolism. Proteins placed by automatic annotation (unreviewed entries).

Sub-pathway: phosphatidylglycerol from CDP-diacylglycerol
Step 2 of 2: phosphatidylglycerophosphatase (EC 3.1.3.27). Genes: SAMN05444002_1502 (A0A1N6FA22)
  a 1,2-diacyl-sn-glycero-3-phospho-(1'-sn-glycero-3'-phosphate) + H2O = a 1,2-diacyl-sn-glycero-3-phospho-(1'-sn-glycerol) + phosphate [RHEA:33751]
